DNA replication - Rothia terrae
KEGG pathway rter03030
Organism: Rothia terrae (Prokaryotes > Bacteria > Actinomycetota > Rothia)
Derived from the reference map by orthology, which does not show that the pathway is active here.
Class: Genetic Information Processing > Replication and repair

A complex network of interacting proteins and enzymes is required for DNA replication. Generally, DNA replication follows a multistep enzymatic pathway. At the DNA replication fork, a DNA helicase (DnaB or MCM complex) precedes the DNA synthetic machinery and unwinds the duplex parental DNA in cooperation with the SSB or RPA. On the leading strand, replication occurs continuously in a 5 to 3 direction, whereas on the lagging strand, DNA replication occurs discontinuously by synthesis and joining of short Okazaki fragments. In prokaryotes, the leading strand replication apparatus consists of a DNA polymerase (pol III core), a sliding clamp (beta), and a clamp loader (gamma delta complex). The DNA primase (DnaG) is needed to form RNA primers. Normally, during replication of the lagging-strand DNA template, an RNA primer is removed either by an RNase H or by the 5 to 3 exonuclease activity of DNA pol I, and the DNA ligase joins the Okazaki fragments. In eukaryotes, three DNA polymerases (alpha, delta, and epsilon) have been identified. DNA primase forms a permanent complex with DNA polymerase alpha. PCNA and RFC function as a clamp and a clamp loader. FEN 1 and RNase H1 remove the RNA from the Okazaki fragments and DNA ligase I joins the DNA.

Genes:
- IDM49_04145: 3'-5' exonuclease [K02342; EC 2.7.7.7]
- dnaE (IDM49_07480): DNA polymerase III subunit alpha [K02337; EC 2.7.7.7]
- IDM49_10150: DNA polymerase III subunit gamma and tau [K02343; EC 2.7.7.7]
- IDM49_09810: DNA polymerase III subunit delta' [K02341; EC 2.7.7.7]
- holA (IDM49_06210): DNA polymerase III subunit delta [K02340; EC 2.7.7.7]
- dnaN (IDM49_00115): DNA polymerase III subunit beta [K02338; EC 2.7.7.7]
- IDM49_11185: replicative DNA helicase [K02314; EC 5.6.2.3]
- IDM49_08520: DNA primase [K02316; EC 2.7.7.101]
- IDM49_11235: single-stranded DNA-binding protein [K03111]
- IDM49_05315: single-stranded DNA-binding protein [K03111]
- IDM49_02115: DUF4440 domain-containing protein [K03469; EC 3.1.26.4]
- IDM49_05145: ribonuclease HII [K03470; EC 3.1.26.4]
- ligA (IDM49_08630): NAD-dependent DNA ligase LigA [K01972; EC 6.5.1.2]
